L-phenylalanine biosynthesis in Actinokineospora terrae

Class: Amino-acid biosynthesis. Proteins placed by automatic annotation (unreviewed entries).

Sub-pathway: phenylpyruvate from prephenate
Step 1 of 1: prephenate dehydratase (EC 4.2.1.51). Genes: pheA (SAMN04487818_103356, A0A1H9P9Q3)
  prephenate + H(+) = 3-phenylpyruvate + CO2 + H2O [RHEA:21648]
